One subsystem of EMBL GEMs Amycolatopsis sacchari DSM 44468, a genome-scale metabolic model of Amycolatopsis sacchari DSM 44468: 24 reactions and 35 genes.
The model file names no subsystems; reactions are grouped by the subsystem or pathway that their identifiers have in BiGG, VMH, KEGG or MetaCyc, so a group may be only a fragment of its pathway.

1. Alcohol dehydrogenase (ethanol, NADP), EC 1.1.1.1, 1.1.1.184, 1.1.1.2
   Ethanol + NADP+ <-> Acetaldehyde + H+ + NADPH  (cytosol)
   Genes: WP_091505354.1 or WP_091515171.1

2. Enolase, EC 4.2.1.11
   D-Glycerate 2-phosphate <-> H2O + Phosphoenolpyruvate  (cytosol)
   Genes: WP_091511148.1

3. Pyruvate kinase, EC 2.7.1.40
   ADP + H+ + Phosphoenolpyruvate -> ATP + Pyruvate  (cytosol)
   Genes: WP_091510343.1 or WP_091511393.1

4. L-lactate dehydrogenase, EC 1.1.1.27
   L-Lactate + NAD+ <-> H+ + NADH + Pyruvate  (cytosol)
   Genes: WP_091510415.1

5. Pyruvate dehydrogenase, EC 2.3.1.12
   CoA + NAD+ + Pyruvate -> Acetyl-CoA + CO2 + NADH  (cytosol)
   Genes: WP_091504374.1 and WP_091504423.1 and WP_091504499.1

6. Phosphoenolpyruvate synthase, EC 2.7.9.2
   ATP + H2O + Pyruvate -> AMP + 2 H+ + Phosphoenolpyruvate + Phosphate  (cytosol)
   Genes: WP_091504203.1

7. Fructose-bisphosphate aldolase, EC 4.1.2.13
   D-Fructose 1,6-bisphosphate <-> Dihydroxyacetone phosphate + Glyceraldehyde 3-phosphate  (cytosol)
   Genes: WP_091507916.1

8. Triose-phosphate isomerase, EC 5.3.1.1
   Dihydroxyacetone phosphate <-> Glyceraldehyde 3-phosphate  (cytosol)
   Genes: WP_091507505.1

9. Fructose 6-phosphate aldolase, EC 4.1.2
   D-Fructose 6-phosphate <-> Dihydroxyacetone + Glyceraldehyde 3-phosphate  (cytosol)

10. Glyceraldehyde-3-phosphate dehydrogenase, EC 1.2.1.59
   Glyceraldehyde 3-phosphate + NAD+ + Phosphate <-> 3-Phospho-D-glyceroyl phosphate + H+ + NADH  (cytosol)
   Genes: WP_091504222.1 or WP_091507511.1

11. Glyceraldehyde-3-phosphate dehydrogenase (NAD(P)+) (phosphorylating), EC 1.2.1.59
   3-Phospho-D-glyceroyl phosphate + H+ + NADPH -> Glyceraldehyde 3-phosphate + NADP+ + Phosphate  (cytosol)
   Genes: WP_091504222.1

12. Phosphoglycerate kinase, EC 2.7.2.3
   3-Phospho-D-glycerate + ATP <-> 3-Phospho-D-glyceroyl phosphate + ADP  (cytosol)
   Genes: WP_091507508.1

13. Fructose-bisphosphatase, EC 3.1.3.11
   D-Fructose 1,6-bisphosphate + H2O -> D-Fructose 6-phosphate + Phosphate  (cytosol)
   Genes: WP_091503987.1 or WP_091513630.1

14. Glucose 6 phosphate isomerase, EC 5.3.1.9
   Beta D glucose 6 phosphate <-> D-Fructose 6-phosphate  (cytosol)
   Genes: WP_091507487.1

15. Glucose-6-phosphate isomerase, EC 5.3.1.9
   D-Glucose 6-phosphate <-> D-Fructose 6-phosphate  (cytosol)
   Genes: WP_091507487.1

16. Glycine-cleavage complex, EC 1.8.1.4
   NAD+ + Dihydrolipolprotein -> H+ + NADH + Lipoylprotein  (cytosol)
   Genes: WP_091504373.1 or (WP_091515126.1 and WP_091516707.1)

17. Hexokinase (D-glucose:ATP), EC 2.7.1.2
   ATP + D-Glucose -> ADP + D-Glucose 6-phosphate + H+  (cytosol)
   Genes: WP_091504389.1 or WP_091508752.1 or WP_091513002.1 or WP_091514194.1

18. PEPCK re, EC 4.1.1.32
   GTP + Oxaloacetate -> CO2 + GDP + Phosphoenolpyruvate  (cytosol)
   Genes: WP_091506472.1

19. Phosphoglycerate mutase, EC 5.4.2.12
   D-Glycerate 2-phosphate <-> 3-Phospho-D-glycerate  (cytosol)
   Genes: WP_091505247.1 or WP_091510580.1 or WP_091512593.1 or WP_091516226.1

20. 1,4-alpha-glucan branching enzyme (glycogen -> bglycogen), EC 2.4.1.18
   Glycogen -> Branching glycogen  (cytosol)
   Genes: WP_091508510.1

21. Glycogen debranching enzyme (bglycogen -> glycogen), EC 2.4.1.18
   Branching glycogen -> Glycogen  (cytosol)
   Genes: WP_091508479.1

22. Glycogen phosphorylase
   Glycogen + Phosphate -> D-Glucose 1-phosphate  (cytosol)
   Genes: WP_091504645.1 or WP_091508510.1 or WP_091511334.1

23. Glucose-1-phosphate adenylyltransferase, EC 2.7.7.27
   ATP + D-Glucose 1-phosphate + H+ -> ADPglucose + Diphosphate  (cytosol)
   Genes: WP_091504286.1

24. Glycogen synthase (ADPGlc), EC 2.4.1.21
   ADPglucose -> ADP + Glycogen + H+  (cytosol)

Subsystem: Glycolysis / Gluconeogenesis